One subsystem of EMBL GEMs Flavobacterium hydatis DSM 2063, a genome-scale metabolic model of Flavobacterium hydatis DSM 2063: 102 reactions and 38 genes.
The model file names no subsystems; reactions are grouped by the subsystem or pathway that their identifiers have in BiGG, VMH, KEGG or MetaCyc, so a group may be only a fragment of its pathway.

1. 3-oxoacyl-[acyl-carrier-protein] reductase (n-C4:0), EC 1.1.1.100
   Acetoacetyl-ACP + H+ + Nicotinamide adenine dinucleotide phosphate - reduced <-> (3R)-3-Hydroxyacyl-[acyl-carrier protein] + Nicotinamide adenine dinucleotide phosphate  (cytosol)
   Genes: WP_035624079.1

2. 3-hydroxyacyl-[acyl-carrier-protein] dehydratase (n-C4:0), EC 4.2.1.58
   (3R)-3-Hydroxyacyl-[acyl-carrier protein] -> But-2-enoyl-[acyl-carrier protein] + H2O  (cytosol)
   Genes: WP_035623965.1 or WP_081912441.1

3. Enoyl-[acyl-carrier-protein] reductase (NADH) (n-C4:0), EC 2.3.1.-
   But-2-enoyl-[acyl-carrier protein] + H+ + Nicotinamide adenine dinucleotide - reduced -> Butyryl-ACP (n-C4:0ACP) + Nicotinamide adenine dinucleotide  (cytosol)
   Genes: WP_035623161.1

4. 3-oxoacyl-[acyl-carrier-protein] synthase (n-C6:0), EC 2.3.1.86
   Butyryl-ACP (n-C4:0ACP) + H+ + Malonyl-[acyl-carrier protein] -> 3-Oxohexanoyl-[acyl-carrier protein] + Acyl carrier protein + CO2  (cytosol)
   Genes: WP_035617505.1 or WP_035620027.1 or WP_035620055.1 or WP_035620103.1 or WP_035621613.1

5. 3-oxoacyl-[acyl-carrier-protein] reductase (n-C6:0), EC 2.3.1.86
   3-Oxohexanoyl-[acyl-carrier protein] + H+ + Nicotinamide adenine dinucleotide phosphate - reduced <-> (R)-3-Hydroxyhexanoyl-[acyl-carrier protein] + Nicotinamide adenine dinucleotide phosphate  (cytosol)
   Genes: WP_035624079.1

6. 3-hydroxyacyl-[acyl-carrier-protein] dehydratase (n-C6:0), EC 4.2.1.59
   (R)-3-Hydroxyhexanoyl-[acyl-carrier protein] -> H2O + Trans-Hex-2-enoyl-[acyl-carrier protein]  (cytosol)
   Genes: WP_035623965.1 or WP_081912441.1

7. Enoyl-[acyl-carrier-protein] reductase (NADH) (n-C6:0), EC 2.3.1.-
   H+ + Nicotinamide adenine dinucleotide - reduced + Trans-Hex-2-enoyl-[acyl-carrier protein] -> Hexanoyl-ACP (n-C6:0ACP) + Nicotinamide adenine dinucleotide  (cytosol)
   Genes: WP_035623161.1

8. 3-oxoacyl-[acyl-carrier-protein] synthase (n-C8:0), EC 2.3.1.86
   H+ + Hexanoyl-ACP (n-C6:0ACP) + Malonyl-[acyl-carrier protein] -> 3-Oxooctanoyl-[acyl-carrier protein] + Acyl carrier protein + CO2  (cytosol)
   Genes: WP_035617505.1 or WP_035620027.1 or WP_035620055.1 or WP_035620103.1 or WP_035621613.1

9. 3-oxoacyl-[acyl-carrier-protein] reductase (n-C8:0), EC 2.3.1.86
   3-Oxooctanoyl-[acyl-carrier protein] + H+ + Nicotinamide adenine dinucleotide phosphate - reduced <-> (R)-3-Hydroxyoctanoyl-[acyl-carrier protein] + Nicotinamide adenine dinucleotide phosphate  (cytosol)
   Genes: WP_035624079.1

10. 3-hydroxyacyl-[acyl-carrier-protein] dehydratase (n-C8:0), EC 4.2.1.59
   (R)-3-Hydroxyoctanoyl-[acyl-carrier protein] -> H2O + Trans-Oct-2-enoyl-[acyl-carrier protein]  (cytosol)
   Genes: WP_035623965.1 or WP_081912441.1

11. Enoyl-[acyl-carrier-protein] reductase (NADH) (n-C8:0), EC 2.3.1.-
   H+ + Nicotinamide adenine dinucleotide - reduced + Trans-Oct-2-enoyl-[acyl-carrier protein] -> Nicotinamide adenine dinucleotide + Octanoyl-ACP (n-C8:0ACP)  (cytosol)
   Genes: WP_035623161.1

12. 3-oxoacyl-[acyl-carrier-protein] synthase (n-C10:0), EC 2.3.1.86
   H+ + Malonyl-[acyl-carrier protein] + Octanoyl-ACP (n-C8:0ACP) -> 3-Oxodecanoyl-[acyl-carrier protein] + Acyl carrier protein + CO2  (cytosol)
   Genes: WP_035617505.1 or WP_035620027.1 or WP_035620055.1 or WP_035620103.1 or WP_035621613.1

13. 3-oxoacyl-[acyl-carrier-protein] reductase (n-C10:0), EC 2.3.1.86
   3-Oxodecanoyl-[acyl-carrier protein] + H+ + Nicotinamide adenine dinucleotide phosphate - reduced <-> (R)-3-Hydroxydecanoyl-[acyl-carrier protein] + Nicotinamide adenine dinucleotide phosphate  (cytosol)
   Genes: WP_035624079.1

14. 3-hydroxyacyl-[acyl-carrier-protein] dehydratase (n-C10:0), EC 4.2.1.59
   (R)-3-Hydroxydecanoyl-[acyl-carrier protein] -> H2O + Trans-Dec-2-enoyl-[acyl-carrier protein]  (cytosol)
   Genes: WP_035623965.1 or WP_081912441.1

15. Enoyl-[acyl-carrier-protein] reductase (NADH) (n-C10:0), EC 2.3.1.-
   H+ + Nicotinamide adenine dinucleotide - reduced + Trans-Dec-2-enoyl-[acyl-carrier protein] -> Decanoyl-ACP (n-C10:0ACP) + Nicotinamide adenine dinucleotide  (cytosol)
   Genes: WP_035623161.1

16. 3-oxoacyl-[acyl-carrier-protein] synthase (n-C12:0), EC 2.3.1.86
   Decanoyl-ACP (n-C10:0ACP) + H+ + Malonyl-[acyl-carrier protein] -> 3-Oxododecanoyl-[acyl-carrier protein] + Acyl carrier protein + CO2  (cytosol)
   Genes: WP_035617505.1 or WP_035620027.1 or WP_035620055.1 or WP_035620103.1 or WP_035621613.1

17. 3-oxoacyl-[acyl-carrier-protein] reductase (n-C12:0), EC 2.3.1.86
   3-Oxododecanoyl-[acyl-carrier protein] + H+ + Nicotinamide adenine dinucleotide phosphate - reduced <-> (R)-3-Hydroxydodecanoyl-[acyl-carrier protein] + Nicotinamide adenine dinucleotide phosphate  (cytosol)
   Genes: WP_035624079.1

18. 3-hydroxyacyl-[acyl-carrier-protein] dehydratase (n-C12:0), EC 4.2.1.59
   (R)-3-Hydroxydodecanoyl-[acyl-carrier protein] -> H2O + Trans-Dodec-2-enoyl-[acyl-carrier protein]  (cytosol)
   Genes: WP_035623965.1 or WP_081912441.1

19. Enoyl-[acyl-carrier-protein] reductase (NADH) (n-C12:0), EC 2.3.1.-
   H+ + Nicotinamide adenine dinucleotide - reduced + Trans-Dodec-2-enoyl-[acyl-carrier protein] -> Dodecanoyl-ACP (n-C12:0ACP) + Nicotinamide adenine dinucleotide  (cytosol)
   Genes: WP_035623161.1

20. 3-oxoacyl-[acyl-carrier-protein] synthase (n-C14:0), EC 2.3.1.86
   Dodecanoyl-ACP (n-C12:0ACP) + H+ + Malonyl-[acyl-carrier protein] -> 3-Oxotetradecanoyl-[acyl-carrier protein] + Acyl carrier protein + CO2  (cytosol)
   Genes: WP_035617505.1 or WP_035620027.1 or WP_035620055.1 or WP_035620103.1 or WP_035621613.1

21. 3-oxoacyl-[acyl-carrier-protein] reductase (n-C14:0), EC 2.3.1.86
   3-Oxotetradecanoyl-[acyl-carrier protein] + H+ + Nicotinamide adenine dinucleotide phosphate - reduced <-> (R)-3-Hydroxytetradecanoyl-[acyl-carrier protein] + Nicotinamide adenine dinucleotide phosphate  (cytosol)
   Genes: WP_035624079.1

22. 3-hydroxyacyl-[acyl-carrier-protein] dehydratase (n-C14:0), EC 4.2.1.59
   (R)-3-Hydroxytetradecanoyl-[acyl-carrier protein] -> H2O + Trans-Tetradec-2-enoyl-[acyl-carrier protein]  (cytosol)
   Genes: WP_035623965.1 or WP_081912441.1

23. Enoyl-[acyl-carrier-protein] reductase (NADH) (n-C14:0), EC 2.3.1.-
   H+ + Nicotinamide adenine dinucleotide - reduced + Trans-Tetradec-2-enoyl-[acyl-carrier protein] -> Myristoyl-ACP (n-C14:0ACP) + Nicotinamide adenine dinucleotide  (cytosol)
   Genes: WP_035623161.1

24. 3-oxoacyl-[acyl-carrier-protein] synthase (n-C16:0), EC 2.3.1.86
   H+ + Malonyl-[acyl-carrier protein] + Myristoyl-ACP (n-C14:0ACP) -> 3-Oxohexadecanoyl-[acyl-carrier protein] + Acyl carrier protein + CO2  (cytosol)
   Genes: WP_035617505.1 or WP_035620027.1 or WP_035620055.1 or WP_035620103.1 or WP_035621613.1

25. 3-oxoacyl-[acyl-carrier-protein] reductase (n-C16:0), EC 2.3.1.86
   3-Oxohexadecanoyl-[acyl-carrier protein] + H+ + Nicotinamide adenine dinucleotide phosphate - reduced <-> R-3-hydroxypalmitoyl-[acyl-carrier protein] + Nicotinamide adenine dinucleotide phosphate  (cytosol)
   Genes: WP_035624079.1

26. 3-hydroxyacyl-[acyl-carrier-protein] dehydratase (n-C16:0), EC 4.2.1.59
   R-3-hydroxypalmitoyl-[acyl-carrier protein] -> H2O + Trans-Hexadec-2-enoyl-[acyl-carrier protein]  (cytosol)
   Genes: WP_035623965.1 or WP_081912441.1

27. Enoyl-[acyl-carrier-protein] reductase (NADH) (n-C16:0), EC 1.3.1.9
   H+ + Nicotinamide adenine dinucleotide - reduced + Trans-Hexadec-2-enoyl-[acyl-carrier protein] -> Nicotinamide adenine dinucleotide + Palmitoyl-ACP (n-C16:0ACP)  (cytosol)
   Genes: WP_035623161.1

28. 3-oxoacyl-[acyl-carrier-protein] synthase (n-C18:0), EC 2.3.1.41
   H+ + Malonyl-[acyl-carrier protein] + Palmitoyl-ACP (n-C16:0ACP) -> 3-Oxooctadecanoyl-[acyl-carrier protein] + Acyl carrier protein + CO2  (cytosol)
   Genes: WP_035617505.1 or WP_035620027.1 or WP_035620055.1 or WP_035620103.1 or WP_035621613.1

29. 3-oxoacyl-[acyl-carrier-protein] reductase (n-C18:0), EC 1.1.1.100
   3-Oxooctadecanoyl-[acyl-carrier protein] + H+ + Nicotinamide adenine dinucleotide phosphate - reduced <-> (R)-3-Hydroxyoctadecanoyl-[acyl-carrier protein] + Nicotinamide adenine dinucleotide phosphate  (cytosol)
   Genes: WP_035624079.1

30. 3-hydroxyacyl-[acyl-carrier-protein] dehydratase (n-C18:0), EC 4.2.1.61
   (R)-3-Hydroxyoctadecanoyl-[acyl-carrier protein] -> H2O + Trans-octadec-2-enoyl-[acyl-carrier protein]  (cytosol)
   Genes: WP_035623965.1 or WP_081912441.1

31. Enoyl-[acyl-carrier-protein] reductase (NADH) (n-C18:0), EC 1.3.1.9
   H+ + Nicotinamide adenine dinucleotide - reduced + Trans-octadec-2-enoyl-[acyl-carrier protein] -> Nicotinamide adenine dinucleotide + Octadecanoyl-ACP (n-C18:0ACP)  (cytosol)
   Genes: WP_035623161.1

32. Acyl-[acyl-carrier-protein] synthetase  (n-C8:0), EC 6.2.1.
   Acyl carrier protein + ATP + Octanoate (n-C8:0) -> AMP + Octanoyl-ACP (n-C8:0ACP) + Diphosphate  (cytosol)

33. Fatty-acyl-ACP hydrolase, EC 3.1.2.21
   H2O + Octanoyl-ACP (n-C8:0ACP) -> Acyl carrier protein + H+ + Octanoate (n-C8:0)  (cytosol)
   Genes: WP_035628104.1

34. Fatty-acyl-ACP hydrolase, EC 3.1.2.14
   H2O + Palmitoyl-ACP (n-C16:0ACP) -> Acyl carrier protein + H+ + Hexadecanoate (n-C16:0)  (cytosol)
   Genes: WP_035628104.1

35. Fatty-acyl-ACP hydrolase, EC 3.1.2.14
   H2O + Myristoyl-ACP (n-C14:0ACP) -> Acyl carrier protein + H+ + Tetradecanoate (n-C14:0)  (cytosol)
   Genes: WP_035628104.1

36. Fatty-acyl-ACP hydrolase, EC 3.1.2.21
   Dodecanoyl-ACP (n-C12:0ACP) + H2O -> Acyl carrier protein + Dodecanoate (n-C12:0) + H+  (cytosol)
   Genes: WP_035628104.1

37. Trans-2-decenoyl-ACP isomerase
   Trans-Dec-2-enoyl-[acyl-carrier protein] <-> Cis-dec-3-enoyl-[acyl-carrier protein] (n-C10:1)  (cytosol)
   Genes: WP_035623965.1

38. 3-oxoacyl-[acyl-carrier-protein] synthase (n-C12:1), EC 2.3.1.41
   Cis-dec-3-enoyl-[acyl-carrier protein] (n-C10:1) + H+ + Malonyl-[acyl-carrier protein] -> 3-oxo-cis-dodec-5-enoyl-[acyl-carrier protein] + Acyl carrier protein + CO2  (cytosol)
   Genes: WP_035617505.1 or WP_035620027.1 or WP_035620055.1 or WP_035620103.1 or WP_035621613.1

39. 3-oxoacyl-[acyl-carrier-protein] reductase (n-C12:1), EC 1.1.1.100
   3-oxo-cis-dodec-5-enoyl-[acyl-carrier protein] + H+ + Nicotinamide adenine dinucleotide phosphate - reduced -> (R)-3-hydroxy-cis-dodec-5-enoyl-[acyl-carrier protein] + Nicotinamide adenine dinucleotide phosphate  (cytosol)
   Genes: WP_035624079.1

40. 3-hydroxyacyl-[acyl-carrier-protein] dehydratase (n-C12:1), EC 4.2.1.61
   (R)-3-hydroxy-cis-dodec-5-enoyl-[acyl-carrier protein] -> H2O + Trans-3-cis-5-dodecenoyl-[acyl-carrier protein]  (cytosol)
   Genes: WP_035623965.1 or WP_081912441.1

41. Enoyl-[acyl-carrier-protein] reductase (NADH) (n-C12:1), EC 1.3.1.9
   H+ + Nicotinamide adenine dinucleotide - reduced + Trans-3-cis-5-dodecenoyl-[acyl-carrier protein] -> Cis-dodec-5-enoyl-[acyl-carrier protein] (n-C12:1) + Nicotinamide adenine dinucleotide  (cytosol)
   Genes: WP_035623161.1

42. 3-oxoacyl-[acyl-carrier-protein] synthase (n-C14:1), EC 2.3.1.41
   Cis-dodec-5-enoyl-[acyl-carrier protein] (n-C12:1) + H+ + Malonyl-[acyl-carrier protein] -> 3-oxo-cis-myristol-7-eoyl-[acyl-carrier protein] + Acyl carrier protein + CO2  (cytosol)
   Genes: WP_035617505.1 or WP_035620027.1 or WP_035620055.1 or WP_035620103.1 or WP_035621613.1

43. 3-oxoacyl-[acyl-carrier-protein] reductase (n-C14:1), EC 1.1.1.100
   3-oxo-cis-myristol-7-eoyl-[acyl-carrier protein] + H+ + Nicotinamide adenine dinucleotide phosphate - reduced -> (R)-3-hydroxy-cis-myristol-7-eoyl-[acyl-carrier protein] + Nicotinamide adenine dinucleotide phosphate  (cytosol)
   Genes: WP_035624079.1

44. 3-hydroxyacyl-[acyl-carrier-protein] dehydratase (n-C14:1), EC 4.2.1.61
   (R)-3-hydroxy-cis-myristol-7-eoyl-[acyl-carrier protein] -> H2O + Trans-3-cis-7-myristoleoyl-[acyl-carrier protein]  (cytosol)
   Genes: WP_035623965.1 or WP_081912441.1

45. Enoyl-[acyl-carrier-protein] reductase (NADH) (n-C14:1), EC 1.3.1.9
   H+ + Nicotinamide adenine dinucleotide - reduced + Trans-3-cis-7-myristoleoyl-[acyl-carrier protein] -> Nicotinamide adenine dinucleotide + Cis-tetradec-7-enoyl-[acyl-carrier protein] (n-C14:1)  (cytosol)
   Genes: WP_035623161.1

46. 3-oxoacyl-[acyl-carrier-protein] synthase (n-C16:1), EC 2.3.1.41
   H+ + Malonyl-[acyl-carrier protein] + Cis-tetradec-7-enoyl-[acyl-carrier protein] (n-C14:1) -> 3-oxo-cis-palm-9-eoyl-[acyl-carrier protein] + Acyl carrier protein + CO2  (cytosol)
   Genes: WP_035617505.1 or WP_035620027.1 or WP_035620055.1 or WP_035620103.1 or WP_035621613.1

47. 3-oxoacyl-[acyl-carrier-protein] reductase (n-C16:1), EC 1.1.1.100
   3-oxo-cis-palm-9-eoyl-[acyl-carrier protein] + H+ + Nicotinamide adenine dinucleotide phosphate - reduced -> (R)-3-hydroxy-cis-palm-9-eoyl-[acyl-carrier protein] + Nicotinamide adenine dinucleotide phosphate  (cytosol)
   Genes: WP_035624079.1

48. 3-hydroxyacyl-[acyl-carrier-protein] dehydratase (n-C16:1), EC 4.2.1.61
   (R)-3-hydroxy-cis-palm-9-eoyl-[acyl-carrier protein] -> H2O + Trans-3-cis-9-palmitoleoyl-[acyl-carrier protein]  (cytosol)
   Genes: WP_035623965.1 or WP_081912441.1

49. Enoyl-[acyl-carrier-protein] reductase (NADH) (n-C16:1), EC 1.3.1.9
   H+ + Nicotinamide adenine dinucleotide - reduced + Trans-3-cis-9-palmitoleoyl-[acyl-carrier protein] -> Cis-hexadec-9-enoyl-[acyl-carrier protein] (n-C16:1) + Nicotinamide adenine dinucleotide  (cytosol)
   Genes: WP_035623161.1

50. 3-oxoacyl-[acyl-carrier-protein] synthase (n-C18:1), EC 2.3.1.179
   H+ + Cis-hexadec-9-enoyl-[acyl-carrier protein] (n-C16:1) + Malonyl-[acyl-carrier protein] -> 3-oxo-cis-vacc-11-enoyl-[acyl-carrier protein] + Acyl carrier protein + CO2  (cytosol)
   Genes: WP_035617505.1 or WP_035620027.1 or WP_035620055.1 or WP_035620103.1 or WP_035621613.1

51. 3-oxoacyl-[acyl-carrier-protein] reductase (n-C18:1), EC 1.1.1.100
   3-oxo-cis-vacc-11-enoyl-[acyl-carrier protein] + H+ + Nicotinamide adenine dinucleotide phosphate - reduced -> (R)-3-hydroxy-cis-vacc-11-enoyl-[acyl-carrier protein] + Nicotinamide adenine dinucleotide phosphate  (cytosol)
   Genes: WP_035624079.1

52. 3-hydroxyacyl-[acyl-carrier-protein] dehydratase (n-C18:1), EC 4.2.1.61
   (R)-3-hydroxy-cis-vacc-11-enoyl-[acyl-carrier protein] -> H2O + Trans-3-cis-11-vacceoyl-[acyl-carrier protein]  (cytosol)
   Genes: WP_035623965.1 or WP_081912441.1

53. Enoyl-[acyl-carrier-protein] reductase (NADH) (n-C18:1), EC 1.3.1.9
   H+ + Nicotinamide adenine dinucleotide - reduced + Trans-3-cis-11-vacceoyl-[acyl-carrier protein] -> Nicotinamide adenine dinucleotide + Cis-octadec-11-enoyl-[acyl-carrier protein] (n-C18:1)  (cytosol)
   Genes: WP_035623161.1

54. Fatty-acyl-ACP hydrolase, EC 3.1.2.14
   H2O + Cis-hexadec-9-enoyl-[acyl-carrier protein] (n-C16:1) -> Acyl carrier protein + H+ + Hexadecenoate (n-C16:1)  (cytosol)
   Genes: WP_035628104.1

55. Fatty-acyl-ACP hydrolase, EC 3.1.2.14
   H2O + Cis-tetradec-7-enoyl-[acyl-carrier protein] (n-C14:1) -> Acyl carrier protein + H+ + Tetradecenoate (n-C14:1)  (cytosol)
   Genes: WP_035628104.1

56. D-alanine-D-alanine ligase (reversible), EC 6.3.2.4
   2 D-Alanine + ATP <-> ADP + D-Alanyl-D-alanine + H+ + Phosphate  (cytosol)
   Genes: WP_035622955.1

57. UDP-N-acetylmuramoyl-L-alanyl-D-glutamyl-meso-2,6-diaminopimeloyl-D-alanyl-D-alanine synthetase, EC 6.3.2.10
   D-Alanyl-D-alanine + ATP + UDP-N-acetylmuramoyl-L-alanyl-D-gamma-glutamyl-meso-2,6-diaminopimelate -> ADP + H+ + Phosphate + UDP-N-acetylmuramoyl-L-alanyl-D-glutamyl-meso-2,6-diaminopimeloyl-D-alanyl-D-alanine  (cytosol)
   Genes: WP_035623776.1

58. Phospho-N-acetylmuramoyl-pentapeptide-transferase (meso-2,6-diaminopimelate), EC 2.7.8.13
   Undecaprenyl phosphate + UDP-N-acetylmuramoyl-L-alanyl-D-glutamyl-meso-2,6-diaminopimeloyl-D-alanyl-D-alanine -> Undecaprenyl-diphospho-N-acetylmuramoyl-L-alanyl-D-glutamyl-meso-2,6-diaminopimeloyl-D-alanyl-D-alanine + UMP  (cytosol)
   Genes: WP_035627627.1

59. UDP-N-acetylglucosamine-N-acetylmuramyl-(pentapeptide)pyrophosphoryl-undecaprenol N-acetylglucosamine transferase, EC 2.4.1.227
   UDP-N-acetyl-D-glucosamine + Undecaprenyl-diphospho-N-acetylmuramoyl-L-alanyl-D-glutamyl-meso-2,6-diaminopimeloyl-D-alanyl-D-alanine -> H+ + Undecaprenyl-diphospho-N-acetylmuramoyl-(N-acetylglucosamine)-L-ala-D-glu-meso-2,6-diaminopimeloyl-D-ala-D-ala + UDP  (cytosol)
   Genes: WP_035627630.1

60. Ethanolamine ammonia-lyase, EC 4.3.1.7
   Ethanolamine -> Acetaldehyde + Ammonium  (cytosol)

61. Fatty-acid-CoA ligase (decanoate transport via vectoral Co-A coupling)
   ATP [cytosol] + Coenzyme A [cytosol] + Decanoate (n-C10:0) [periplasm] + H+ [periplasm] -> AMP [cytosol] + Decanoyl-CoA (n-C10:0CoA) [cytosol] + H+ [cytosol] + Diphosphate [cytosol]
   Genes: WP_035627921.1 or WP_051885588.1

62. Fatty-acid-CoA ligase (dodecanoate transport via vectoral Co-A coupling)
   ATP [cytosol] + Coenzyme A [cytosol] + Dodecanoate (n-C12:0) [periplasm] + H+ [periplasm] -> AMP [cytosol] + Dodecanoyl-CoA (n-C12:0CoA) [cytosol] + H+ [cytosol] + Diphosphate [cytosol]
   Genes: WP_035627921.1 or WP_051885588.1

63. Fatty-acid-CoA ligase (tetradecanoate transport via vectoral Co-A coupling)
   ATP [cytosol] + Coenzyme A [cytosol] + H+ [periplasm] + Tetradecanoate (n-C14:0) [periplasm] -> AMP [cytosol] + H+ [cytosol] + Diphosphate [cytosol] + Tetradecanoyl-CoA (n-C14:0CoA) [cytosol]
   Genes: WP_035627921.1 or WP_051885588.1

64. Fatty-acid-CoA thioesterase (tetradecanoate), EC 3.1.2.2
   H2O + Tetradecanoyl-CoA (n-C14:0CoA) -> Coenzyme A + H+ + Tetradecanoate (n-C14:0)  (cytosol)
   Genes: WP_035618641.1

65. Fatty-acid-CoA ligase (tetradecenoate transport via vectoral Co-A coupling)
   ATP [cytosol] + Coenzyme A [cytosol] + H+ [periplasm] + Tetradecenoate (n-C14:1) [periplasm] -> AMP [cytosol] + H+ [cytosol] + Diphosphate [cytosol] + Tetradecenoyl-CoA (n-C14:1CoA) [cytosol]
   Genes: WP_035627921.1 or WP_051885588.1

66. Fatty-acid-CoA ligase (hexadecanoate transport via vectoral Co-A coupling)
   ATP [cytosol] + Coenzyme A [cytosol] + H+ [periplasm] + Hexadecanoate (n-C16:0) [periplasm] -> AMP [cytosol] + H+ [cytosol] + Palmitoyl-CoA (n-C16:0CoA) [cytosol] + Diphosphate [cytosol]
   Genes: WP_035627921.1 or WP_051885588.1

67. Fatty-acid-CoA thioesterase (hexadecanoate), EC 3.1.2.22
   H2O + Palmitoyl-CoA (n-C16:0CoA) -> Coenzyme A + H+ + Hexadecanoate (n-C16:0)  (cytosol)
   Genes: WP_035618641.1

68. Fatty-acid-CoA ligase (hexadecenoate transport via vectoral Co-A coupling)
   ATP [cytosol] + Coenzyme A [cytosol] + H+ [periplasm] + Hexadecenoate (n-C16:1) [periplasm] -> AMP [cytosol] + H+ [cytosol] + Hexadecenoyl-CoA (n-C16:1CoA) [cytosol] + Diphosphate [cytosol]
   Genes: WP_035627921.1 or WP_051885588.1

69. Fatty-acid-CoA thioesterase (hexadecenoate)
   H2O + Hexadecenoyl-CoA (n-C16:1CoA) -> Coenzyme A + H+ + Hexadecenoate (n-C16:1)  (cytosol)
   Genes: WP_035618641.1

70. Fatty-acid-CoA ligase (octadecanoate transport via vectoral Co-A coupling)
   ATP [cytosol] + Coenzyme A [cytosol] + H+ [periplasm] + Octadecanoate (n-C18:0) [periplasm] -> AMP [cytosol] + H+ [cytosol] + Diphosphate [cytosol] + Stearoyl-CoA (n-C18:0CoA) [cytosol]
   Genes: WP_035627921.1 or WP_051885588.1

71. Fatty-acid-CoA ligase (octadecenoate transport via vectoral Co-A coupling)
   ATP [cytosol] + Coenzyme A [cytosol] + H+ [periplasm] + Octadecenoate (n-C18:1) [periplasm] -> AMP [cytosol] + H+ [cytosol] + Octadecenoyl-CoA (n-C18:1CoA) [cytosol] + Diphosphate [cytosol]
   Genes: WP_035627921.1 or WP_051885588.1

72. Fatty-acid-CoA ligase (hexanoate transport via vectoral Co-A coupling)
   ATP [cytosol] + Coenzyme A [cytosol] + H+ [periplasm] + Hexanoate (n-C6:0) [periplasm] -> AMP [cytosol] + H+ [cytosol] + Hexanoyl-CoA (n-C6:0CoA) [cytosol] + Diphosphate [cytosol]
   Genes: WP_035627921.1 or WP_051885588.1

73. Fatty-acid-CoA ligase (octanoate transport via vectoral Co-A coupling)
   ATP [cytosol] + Coenzyme A [cytosol] + H+ [periplasm] + Octanoate (n-C8:0) [periplasm] -> AMP [cytosol] + H+ [cytosol] + Octanoyl-CoA (n-C8:0CoA) [cytosol] + Diphosphate [cytosol]
   Genes: WP_035627921.1 or WP_051885588.1

74. Glucosamine-1-phosphate N-acetyltransferase, EC 2.3.1.157
   Acetyl-CoA + D-Glucosamine 1-phosphate -> N-Acetyl-D-glucosamine 1-phosphate + Coenzyme A + H+  (cytosol)
   Genes: WP_035624347.1

75. UDP-N-acetylglucosamine diphosphorylase, EC 2.7.7.23
   N-Acetyl-D-glucosamine 1-phosphate + H+ + UTP -> Diphosphate + UDP-N-acetyl-D-glucosamine  (cytosol)
   Genes: WP_035624347.1

76. UDP-N-acetylglucosamine 1-carboxyvinyltransferase, EC 2.5.1.7
   Phosphoenolpyruvate + UDP-N-acetyl-D-glucosamine -> Phosphate + UDP-N-acetyl-3-O-(1-carboxyvinyl)-D-glucosamine  (cytosol)
   Genes: WP_035620815.1

77. UDP-N-acetylenolpyruvoylglucosamine reductase, EC 1.3.1.98
   H+ + Nicotinamide adenine dinucleotide phosphate - reduced + UDP-N-acetyl-3-O-(1-carboxyvinyl)-D-glucosamine -> Nicotinamide adenine dinucleotide phosphate + UDP-N-acetylmuramate  (cytosol)
   Genes: WP_035627777.1

78. UDP-N-acetylmuramoyl-L-alanine synthetase, EC 6.3.2.8
   L-Alanine + ATP + UDP-N-acetylmuramate -> ADP + H+ + Phosphate + UDP-N-acetylmuramoyl-L-alanine  (cytosol)
   Genes: WP_035619665.1 or WP_035627631.1

79. UDP-N-acetylmuramoyl-L-alanyl-D-glutamate synthetase, EC 6.3.2.9
   ATP + D-Glutamate + UDP-N-acetylmuramoyl-L-alanine -> ADP + H+ + Phosphate + UDP-N-acetylmuramoyl-L-alanyl-D-glutamate  (cytosol)
   Genes: WP_035627628.1

80. UDP-N-acetylmuramoyl-L-alanyl-D-glutamyl-meso-2,6-diaminopimelate synthetase, EC 6.3.2.13
   Meso-2,6-Diaminoheptanedioate + ATP + UDP-N-acetylmuramoyl-L-alanyl-D-glutamate -> ADP + H+ + Phosphate + UDP-N-acetylmuramoyl-L-alanyl-D-gamma-glutamyl-meso-2,6-diaminopimelate  (cytosol)
   Genes: WP_035627626.1

81. Alpha-D-glucose cytidylyltransferase, EC 2.7.7.33
   CTP + D-Glucose 1-phosphate + H+ <-> Diphosphate + CDP-glucose  (cytosol)

82. CDP glucose 4 6 dehydratase, EC 4.2.1.45
   CDP-glucose -> H2O + CDP-4-dehydro-6-deoxy-D-glucose  (cytosol)

83. CDP 4 dehydro 6 deoxyglucose reductase
   H+ + Nicotinamide adenine dinucleotide - reduced + CDP-4-dehydro-6-deoxy-D-glucose -> H2O + Nicotinamide adenine dinucleotide + CDP-4-dehydro-3-6-dideoxy-D-glucose  (cytosol)

84. CDP abequose synthase
   H+ + Nicotinamide adenine dinucleotide - reduced + CDP-4-dehydro-3-6-dideoxy-D-glucose -> Nicotinamide adenine dinucleotide + CDP-abequose  (cytosol)

85. Abequosyl transferase
   CDP-abequose + Undecaprenyl diphosphate galactose-rhamnose-mannose -> CDP + H+ + Undecaprenyl diphosphate galactose-rhamnose-mannose-abequose  (cytosol)

86. O-antigen Acetyl-Transferase
   Acetyl-CoA + Undecaprenyl diphosphate galactose-rhamnose-mannose-abequose -> Coenzyme A + Undecaprenyl diphosphate galactose-rhamnose-mannose-abequose-acetyl  (cytosol)

87. Glucose-1-phosphate thymidylyltransferase, EC 2.7.7.24
   DTTP + D-Glucose 1-phosphate + H+ -> DTDPglucose + Diphosphate  (cytosol)
   Genes: WP_035619536.1 or WP_035619539.1

88. DTDPglucose 4,6-dehydratase, EC 4.2.1.46
   DTDPglucose -> DTDP-4-dehydro-6-deoxy-D-glucose + H2O  (cytosol)
   Genes: WP_035619533.1 or WP_035619587.1

89. DTDP-4-dehydrorhamnose 3,5-epimerase, EC 5.1.3.13
   DTDP-4-dehydro-6-deoxy-D-glucose -> DTDP-4-dehydro-6-deoxy-L-mannose  (cytosol)
   Genes: WP_035619544.1

90. DTDP-4-dehydrorhamnose reductase, EC 1.1.1.133
   DTDP-4-dehydro-6-deoxy-L-mannose + H+ + Nicotinamide adenine dinucleotide phosphate - reduced -> DTDP-L-rhamnose + Nicotinamide adenine dinucleotide phosphate  (cytosol)
   Genes: WP_035619541.1

91. Rhamnosyl transferase
   DTDP-L-rhamnose + Undecaprenyl diphosphate galactose -> DTDP + H+ + Undecaprenyl diphosphate galactose-rhamnose  (cytosol)

92. Mannosyl transferase
   GDP-D-mannose + Undecaprenyl diphosphate galactose-rhamnose -> GDP + H+ + Undecaprenyl diphosphate galactose-rhamnose-mannose  (cytosol)

93. UTP-glucose-1-phosphate uridylyltransferase (irreversible), EC 2.7.7.9
   D-Glucose 1-phosphate + H+ + UTP -> Diphosphate + UDPglucose  (cytosol)
   Genes: WP_035620138.1

94. UDPglucose 6-dehydrogenase, EC 1.1.1.22
   H2O + 2 Nicotinamide adenine dinucleotide + UDPglucose -> 3 H+ + 2 Nicotinamide adenine dinucleotide - reduced + UDP-D-glucuronate  (cytosol)
   Genes: WP_035619595.1

95. Glutamine-fructose-6-phosphate transaminase, EC 2.6.1.16
   D-Fructose 6-phosphate + L-Glutamine -> D-Glucosamine 6-phosphate + L-Glutamate  (cytosol)
   Genes: WP_035623458.1

96. Phosphoglucosamine mutase, EC 5.4.2.10
   D-Glucosamine 1-phosphate <-> D-Glucosamine 6-phosphate  (cytosol)

97. Glutamate racemase, EC 5.1.1.3
   D-Glutamate <-> L-Glutamate  (cytosol)
   Genes: WP_035617877.1

98. Undecaprenyl-diphosphatase
   H2O + Undecaprenyl diphosphate -> H+ + Phosphate + Undecaprenyl phosphate  (cytosol)
   Genes: WP_035617387.1

99. Undecaprenol-phosphate galactosephosphotransferase
   2 H+ + Undecaprenyl phosphate + UDPgalactose -> UMP + Undecaprenyl diphosphate galactose  (cytosol)

100. Undecaprenyl-diphosphatase (periplasm)
   H2O + Undecaprenyl diphosphate -> H+ + Phosphate + Undecaprenyl phosphate  (extracellular space)
   Genes: WP_035617387.1

101. GDP-mannose phyrophosphatase, EC 3.6.1.21
   GDP-D-mannose + H2O -> GMP + 2 H+ + D-Mannose 1-phosphate  (cytosol)
   Genes: WP_035618958.1

102. Mannose-1-phosphate guanylyltransferase (GDP), EC 2.7.7.22
   GDP + H+ + D-Mannose 1-phosphate -> GDP-D-mannose + Phosphate  (cytosol)
   Genes: WP_035619589.1 or WP_035625850.1

Subsystem: Cell Envelope Biosynthesis